Purine salvage in Cystobacter fuscus DSM 52655

Genome GCF_002305875.1 (Myxococcota); 5 of 5 orthologous groups present.

- DeoD, Purine-nucleoside phosphorylase (COG0813; EC 2.4.2.1): CYFUS_RS41545 (WP_095990240.1, 238 aa)
  (1) a purine D-ribonucleoside + phosphate = a purine nucleobase + alpha-D-ribose 1-phosphate. (2) a purine 2'-deoxy-D-ribonucleoside + phosphate = a purine nucleobase + 2-deoxy-alpha-D-ribose 1-phosphate
- XapA, Purine nucleoside phosphorylase (COG0005; EC 2.4.2.1): CYFUS_RS49090 (WP_095991531.1, 294 aa)
  (1) a purine D-ribonucleoside + phosphate = a purine nucleobase + alpha-D-ribose 1-phosphate. (2) a purine 2'-deoxy-D-ribonucleoside + phosphate = a purine nucleobase + 2-deoxy-alpha-D-ribose 1-phosphate
- Apt, Adenine/guanine phosphoribosyltransferases (COG0503; EC 2.4.2.7): CYFUS_RS36125 (WP_095989348.1, 189 aa)
  AMP + diphosphate = 5-phospho-alpha-D-ribose 1-diphosphate + adenine
- HptA, Hypoxanthine-guanine phosphoribosyltransferase (COG0634; EC 2.4.2.8): CYFUS_RS34840 (WP_095989147.1, 177 aa)
  IMP + diphosphate = hypoxanthine + 5-phospho-alpha-D-ribose 1-diphosphate
- Hpt1, Hypoxanthine phosphoribosyltransferase (COG2236; EC  2.4.2.8;EC 2.4.2.22): CYFUS_RS07190 (WP_095984565.1, 213 aa)
  IMP + diphosphate = hypoxanthine + 5-phospho-alpha-D-ribose 1-diphosphate; XMP + diphosphate = xanthine + 5-phospho-alpha-D-ribose 1-diphosphate
